Organism: Micromonas commoda
Source: MapMan bin assignment (PLAZA 5.0)

Cation:calcium cation exchanger (5):
MCO05G716, MCO15G624, MCO03G398, MCO03G580, MCO13G257

Cation exchanger (1):
MCO11G426

Potassium-dependent sodium:calcium exchanger (3):
MCO14G031, MCO14G228, MCO03G398

MapMan bin: Solute transport > carrier-mediated transport > CDF superfamily > CaCA family
Identifier: 24.2.9.1
Parent bin: Solute transport > carrier-mediated transport > CDF superfamily
Child terms with annotated genes: Solute transport > carrier-mediated transport > CDF superfamily > CaCA family > cation:calcium cation exchanger (CCX) (5); Solute transport > carrier-mediated transport > CDF superfamily > CaCA family > cation exchanger (NCL/EF-CAX) (1); Solute transport > carrier-mediated transport > CDF superfamily > CaCA family > potassium-dependent sodium:calcium exchanger (NCKX) (3)
